Bcar1
Organism: Mus musculus (translated from human by orthology)
Evidence: text mining, prediction, high-throughput screens or automatic expansion of pathway diagrams; not curated as such by hand
Identifier: Q61140
Protein name: Breast cancer anti-estrogen resistance protein 1

Text-mined or predicted regulation:
- Egf (Pro-epidermal growth factor) acts on Bcar1 [REACH, Sparser; PMID 22710723, 23109808, 27240404, 33730447]
- Btk (Tyrosine-protein kinase BTK) acts on Bcar1 [NetworKIN; PMID 17570479]
- Igf1r acts on Bcar1 [NetworKIN; PMID 17570479]
- Insr (Insulin receptor) acts on Bcar1 [Li2012, NetworKIN; PMID 17570479]
- Itk acts on Bcar1 [NetworKIN; PMID 17570479]
- E2f4 (Transcription factor E2F4) regulates transcription of Bcar1 [ARACNe-GTEx, HTRIdb, PAZAR, DoRothEA confidence D; PMID 17531812]
- Transcription factors without a cited paper, each regulates transcription of Bcar1: Arid2, Bhlhe40, Creb1, E2f6, Ets1, Etv4, Foxp2, Hmgn3, Kdm5b, Klf6, Max, Mbd1, Mbd3, Mycn, Neurod1, Nr2f1, Nrf1, Pgr, Rxra, Snai2, Tcf12, Thap1, Tp53, Twist1, Zeb1, Zhx1, Zhx2, Zkscan1, Znf263, Znf639 [ReMap, DoRothEA confidence D]; Creb3l1, Mxi1, Myc, Srebf2 [JASPAR, ReMap, DoRothEA confidence C]; Ctcf, Foxa1, Hnf4a, Mitf, Stat1 [PAZAR, DoRothEA confidence D]; Esr1, Gata2 [HOCOMOCO, JASPAR, PAZAR, DoRothEA confidence C]; Fosl2 [ENCODE-proximal, HOCOMOCO, JASPAR, ReMap, DoRothEA confidence C]; Jund [ENCODE-proximal]; Klf9, Tfap4 [HOCOMOCO, ReMap, DoRothEA confidence C]; Maz, Zbtb7a [ARACNe-GTEx, ReMap, DoRothEA confidence C]; Tfap2c [PAZAR, ReMap, DoRothEA confidence B]
- Phosphorylation at Tyr12 by Src [REACH, Sparser; PMID 21937722, 23974298, 28808245, 30422386]
- Phosphorylation at Tyr132 by Egf [REACH, Sparser; PMID 22710723, 27240404]; Csk [Sparser; PMID 24962474]; Itk [KEA; PMID 17570479]
- Phosphorylation at Tyr169 by Fgfr1 [PhosphoNetworks]
- Phosphorylation at Tyr226 by Crk [Sparser; PMID 16267043]; Fgfr1 [PhosphoNetworks]
- Phosphorylation at Tyr228 by Fgfr1 [PhosphoNetworks]
- Phosphorylation at Tyr253 by Itk [KEA; PMID 17570479]
- Phosphorylation at Tyr271 by Fgfr1 [PhosphoNetworks]
- Phosphorylation at Tyr291 by Fgfr1 [PhosphoNetworks]
- Phosphorylation at Tyr331 by Src [KEA; PMID 17570479]; Egfr [BEL-Large-Corpus; PMID 15951569]; Ptp4a3 [NCI-PID; PMID 11355880]
- Phosphorylation at Tyr366 by Fgfr1 [PhosphoNetworks]
- Phosphorylation at Tyr376 by Fgfr1 [PhosphoNetworks]
- Phosphorylation at Tyr391 by Fgfr1 [PhosphoNetworks]
- Phosphorylation at Tyr414 by Egf [REACH; PMID 23109808, 33730447]; Btk [KEA; PMID 17570479]
- Phosphorylation at Ser643 by Src [REACH; PMID 25976166]
- Phosphorylation at Tyr668 by Egfr [KEA, Li2012; PMID 17570479]